# Biotin metabolism - Paracoccus sanguinis
KEGG pathway psan00780
Organism: Paracoccus sanguinis (Prokaryotes > Bacteria > Alphaproteobacteria > Paracoccus)
Derived from the reference map by orthology, which does not show that the pathway is active here.
Class: Metabolism > Metabolism of cofactors and vitamins

Biotin (vitamin H or vitamin B7) is the essential cofactor of biotin-dependent carboxylases, such as pyruvate carboxylase and acetyl-CoA carboxylase. Mammals cannot synthesize biotin, while in bacteria, fungi, and plants it is synthesized from pimelate thioester through different pathways. In E. coli and many organisms, pimelate thioester is derived from malonyl-ACP. The pathway starts with the methylation to malonyl-ACP methyl ester, followed by the fatty acid chain elongation cycle to form pimeloyl-ACP methyl ester, which is then demethylated to form pimeloyl-ACP. Pimeloyl-ACP is converted to biotin through the final four steps in the biotin bicyclic ring assembly, which are conserved among biotin-producing organisms. In B. subtilis, biotin is derived from pimeloyl-ACP formed by oxidative cleavage of long-chain acyl-ACPs. Some bacteria synthesize biotin from pimeloyl-CoA derived from pimelate. Biotin is covalently attached to biotin-dependent carboxylase by biotin protein ligase, also known as holocarboxylase synthase in mammals, to form an active holocarboxylase. After degradation of the biotinylated carboxylase into biocytin, it is further degraded by biotinidase to release free biotin, which is recycled in holocarboxylase synthesis. Biotin is catabolized by beta-oxidation of the valeric acid side chain or oxidation of sulfur in the heterocyclic ring.

Biotin biosynthesis, pimeloyl-ACP/CoA => biotin (module M00123, complete in this genome):
1. Pimeloyl-[acyl-carrier protein] => 8-Amino-7-oxononanoate. Pimeloyl-[acyl-carrier protein] + L-Alanine <=> 8-Amino-7-oxononanoate + Acyl-carrier protein + CO2 (R10124, EC 2.3.1.47). Catalysed by 8-amino-7-oxononanoate synthase: HGN31_07070.
2. New starting compound: Pimeloyl-CoA => 8-Amino-7-oxononanoate. Pimeloyl-CoA + L-Alanine <=> 8-Amino-7-oxononanoate + CoA + CO2 (R03210, EC 2.3.1.47). Catalysed by 8-amino-7-oxononanoate synthase: HGN31_07070.
3. 8-Amino-7-oxononanoate => 7,8-Diaminononanoate. S-Adenosyl-L-methionine + 8-Amino-7-oxononanoate <=> S-Adenosyl-4-methylthio-2-oxobutanoate + 7,8-Diaminononanoate (R03231, EC 2.6.1.62). Catalysed by adenosylmethionine---8-amino-7-oxononanoate aminotransferase: HGN31_07060.
4. 7,8-Diaminononanoate => Dethiobiotin. ATP + 7,8-Diaminononanoate + CO2 <=> ADP + Orthophosphate + Dethiobiotin (R03182, EC 6.3.3.3). Catalysed by dethiobiotin synthetase: HGN31_07065.
5. Dethiobiotin => Biotin. Dethiobiotin + Sulfur donor + 2 S-Adenosyl-L-methionine + 2 e- + 2 H+ <=> Biotin + 2 L-Methionine + 2 5'-Deoxyadenosine (R01078, EC 2.8.1.6). Catalysed by biotin synthase: bioB (HGN31_07075).

Pimeloyl-ACP biosynthesis, BioC-BioH pathway, malonyl-ACP => pimeloyl-ACP (module M00572, partly present):
1. Malonyl-[acyl-carrier protein] => Malonyl-[acp] methyl ester. Reaction R09543. No gene is listed for this step.
2. Malonyl-[acp] methyl ester => 3-Ketoglutaryl-[acp] methyl ester. Malonyl-[acp] methyl ester + Malonyl-[acyl-carrier protein] <=> 3-Ketoglutaryl-[acp] methyl ester + CO2 + Acyl-carrier protein (R10115, EC 2.3.1.179, 2.3.1.41). Catalysed by 3-oxoacyl-[acyl-carrier-protein] synthase I: fabB (HGN31_10245); 3-oxoacyl-[acyl-carrier-protein] synthase II: fabF (HGN31_05030).
3. 3-Ketoglutaryl-[acp] methyl ester => 3-Hydroxyglutaryl-[acp] methyl ester. 3-Ketoglutaryl-[acp] methyl ester + NADPH + H+ <=> 3-Hydroxyglutaryl-[acp] methyl ester + NADP+ (R10116, EC 1.1.1.100). Catalysed by 3-oxoacyl-[acyl-carrier protein] reductase: HGN31_06435, HGN31_08620, fabG (HGN31_12225).
4. 3-Hydroxyglutaryl-[acp] methyl ester => Enoylglutaryl-[acp] methyl ester. 3-Hydroxyglutaryl-[acp] methyl ester <=> Enoylglutaryl-[acp] methyl ester + H2O (R10117, EC 4.2.1.59). Catalysed by 3-hydroxyacyl-[acyl-carrier-protein] dehydratase: fabZ (HGN31_02575).
5. Enoylglutaryl-[acp] methyl ester => Glutaryl-[acp] methyl ester. Enoylglutaryl-[acp] methyl ester + NADPH + H+ <=> Glutaryl-[acp] methyl ester + NADP+ (R10118, EC 1.3.1.10). Catalysed by enoyl-[acyl-carrier protein] reductase I: HGN31_10240, fabI (HGN31_13770), fabI (HGN31_15305).
6. Glutaryl-[acp] methyl ester => 3-Ketopimeloyl-[acp] methyl ester. Glutaryl-[acp] methyl ester + Malonyl-[acyl-carrier protein] <=> 3-Ketopimeloyl-[acp] methyl ester + CO2 + Acyl-carrier protein (R10119, EC 2.3.1.179, 2.3.1.41). Catalysed by 3-oxoacyl-[acyl-carrier-protein] synthase I: fabB; 3-oxoacyl-[acyl-carrier-protein] synthase II: fabF.
7. 3-Ketopimeloyl-[acp] methyl ester => 3-Hydroxypimeloyl-[acp] methyl ester. 3-Ketopimeloyl-[acp] methyl ester + NADPH + H+ <=> 3-Hydroxypimeloyl-[acp] methyl ester + NADP+ (R10120, EC 1.1.1.100). Catalysed by 3-oxoacyl-[acyl-carrier protein] reductase: HGN31_06435, HGN31_08620, fabG.
8. 3-Hydroxypimeloyl-[acp] methyl ester => Enoylpimeloyl-[acp] methyl ester. 3-Hydroxypimeloyl-[acp] methyl ester <=> Enoylpimeloyl-[acp] methyl ester + H2O (R10121, EC 4.2.1.59). Catalysed by 3-hydroxyacyl-[acyl-carrier-protein] dehydratase: fabZ.
9. Enoylpimeloyl-[acp] methyl ester => Pimeloyl-[acyl-carrier protein] methyl ester. Enoylpimeloyl-[acp] methyl ester + NADPH + H+ <=> Pimeloyl-[acyl-carrier protein] methyl ester + NADP+ (R10122, EC 1.3.1.10). Catalysed by enoyl-[acyl-carrier protein] reductase I: HGN31_10240, fabI.
10. Pimeloyl-[acyl-carrier protein] methyl ester => Pimeloyl-[acyl-carrier protein]. Reaction R09725. No gene is listed for this step.

Further reactions:
* 8-Amino-7-(carboxyamino)nonanoate => Dethiobiotin. 8-Amino-7-(carboxyamino)nonanoate + ATP <=> Dethiobiotin + ADP + Orthophosphate (R12934, EC 6.3.3.3). Catalysed by dethiobiotin synthetase: HGN31_07065.
* Biotin => Biotinyl-5'-AMP. ATP + Biotin <=> Diphosphate + Biotinyl-5'-AMP (R01074, EC 6.3.4.15). Catalysed by BirA family transcriptional regulator, biotin operon repressor / biotin---[acetyl-CoA-carboxylase] ligase: HGN31_02925.
* Biotinyl-5'-AMP => Holo-[carboxylase]. Biotinyl-5'-AMP + Apo-[carboxylase] <=> AMP + Holo-[carboxylase] (R05145, EC 6.3.4.15). Catalysed by BirA family transcriptional regulator, biotin operon repressor / biotin---[acetyl-CoA-carboxylase] ligase: HGN31_02925.
* Biotin sulfoxide => Biotin. Biotin sulfoxide + NADPH + H+ <=> Biotin + NADP+ + H2O (R10127, EC 1.-.-.-). Catalysed by biotin/methionine sulfoxide reductase: HGN31_06060.

Modules complete in this genome:
* Biotin biosynthesis, pimeloyl-ACP/CoA => biotin (M00123)
